Organism: Wenjunlia vitaminophila. Proteins placed by automatic annotation (unreviewed entries).

Sub-pathway: L-methionine from S-methyl-5-thio-alpha-D-ribose 1-phosphate
Step 1 of 6: S-methyl-5-thioribose-1-phosphate isomerase (EC 5.3.1.23). Genes: mtnA (AQ490_00540, A0A0T6M001)
  5-(methylsulfanyl)-alpha-D-ribose 1-phosphate = 5-(methylsulfanyl)-D-ribulose 1-phosphate [RHEA:19989]
Step 2 of 6: methylthioribulose 1-phosphate dehydratase (EC 4.2.1.109). Genes: mtnB (AQ490_24025, A0A0T6LRE5)
  5-(methylsulfanyl)-D-ribulose 1-phosphate = 5-methylsulfanyl-2,3-dioxopentyl phosphate + H2O [RHEA:15549]
Step 3 of 6: acireductone synthase (EC 3.1.3.77). Genes: mtnC (AQ490_24030, A0A0T6LRD8)
  5-methylsulfanyl-2,3-dioxopentyl phosphate + H2O = 1,2-dihydroxy-5-(methylsulfanyl)pent-1-en-3-one + phosphate [RHEA:21700]
Step 5 of 6: acireductone dioxygenase (Fe(2+)-requiring) (EC 1.13.11.54); acireductone dioxygenase (Ni(2+)-requiring) (EC 1.13.11.53). Genes: mtnD (AQ490_24035, A0A0T6LR68)
  1,2-dihydroxy-5-(methylsulfanyl)pent-1-en-3-one + O2 = 4-methylsulfanyl-2-oxobutanoate + formate + 2 H(+) [RHEA:24504]
  1,2-dihydroxy-5-(methylsulfanyl)pent-1-en-3-one + O2 = 3-(methylsulfanyl)propanoate + CO + formate + 2 H(+) [RHEA:14161]

Pathway: L-methionine biosynthesis via salvage pathway (amino-acid biosynthesis) in Wenjunlia vitaminophila.
